Organism: Halothiobacillus neapolitanus c2, genome GCF_000024765.1 (Gammaproteobacteria); 6 of 8 orthologous groups of one pathway present.

- Zwf, Glucose-6-phosphate dehydrogenase (COG0364; EC 1.1.1.49): HNEAP_RS05015 (WP_012823868.1, 504 aa)
- Pgl, 6-phosphogluconolactonase (COG0363; EC 3.1.1.31): HNEAP_RS06415 (WP_012824148.1, 246 aa)
- Rpe, Ribulose-5-phosphate 3-epimerase (COG0036; EC 5.1.3.1): HNEAP_RS10510 (WP_012824961.1, 231 aa)
- RpiA, Ribose 5-phosphate isomerase A (COG0120; EC 5.3.1.6): HNEAP_RS03515 (WP_012823582.1, 220 aa)
- TktA, Transketolase (COG0021; EC 2.2.1.1): HNEAP_RS02035 (WP_012823302.1, 662 aa)
- TalB, Transaldolase (COG0176; EC 2.2.1.2): HNEAP_RS00825 (WP_012823069.1, 365 aa)
Not found in this genome: Gnd (COG0362), RpiB (COG0698)

Pathway or system: Pentose phosphate pathway.
